A KEGG organism pathway
Organism: Blautia sp. SC05B48 (Prokaryotes > Bacteria > Clostridia > Blautia)
The steps and any description are KEGG's general ones. This genome's genes are matched to them by orthology.

Reactions
* L-Glutamate <=> Ammonia + 2-Oxoglutarate. L-Glutamate + NAD+ + H2O <=> 2-Oxoglutarate + Ammonia + NADH + H+ (R00243, EC 1.4.1.3). Catalysed by glutamate dehydrogenase (NAD(P)+): EYS05_08420.
* L-Glutamate <=> Ammonia + 2-Oxoglutarate. L-Glutamate + NADP+ + H2O <=> 2-Oxoglutarate + Ammonia + NADPH + H+ (R00248, EC 1.4.1.13, 1.4.1.3, 1.4.1.4). Catalysed by glutamate dehydrogenase (NAD(P)+): EYS05_08420; glutamate dehydrogenase (NADP+): EYS05_12545; glutamate synthase (NADPH) large chain: gltB (EYS05_00730); glutamate synthase (NADPH) small chain: EYS05_00725, gltA (EYS05_14810).
* L-Glutamine + 2-Oxoglutarate => L-Glutamate. 2 L-Glutamate + NADP+ <=> L-Glutamine + 2-Oxoglutarate + NADPH + H+ (R00114, EC 1.4.1.13). Catalysed by glutamate synthase (NADPH) large chain: gltB; glutamate synthase (NADPH) small chain: EYS05_00725, gltA.
* L-Glutamate => L-Glutamine. ATP + L-Glutamate + Ammonia <=> ADP + Orthophosphate + L-Glutamine (R00253, EC 6.3.1.2). Catalysed by glutamine synthetase: glnA (EYS05_00720), EYS05_00750, EYS05_10825.
* L-Glutamine => Ammonia + L-Glutamate. L-Glutamine + H2O <=> L-Glutamate + Ammonia (R00256, EC 6.3.5.5). Catalysed by carbamoyl-phosphate synthase large subunit: carB (EYS05_02850); carbamoyl-phosphate synthase small subunit: EYS05_02855.
* L-Glutamine => Carbamoyl phosphate. 2 ATP + L-Glutamine + HCO3- + H2O <=> 2 ADP + Orthophosphate + L-Glutamate + Carbamoyl phosphate (R00575, EC 6.3.5.5). Catalysed by carbamoyl-phosphate synthase large subunit: carB; carbamoyl-phosphate synthase small subunit: EYS05_02855.
* 2-Oxoglutaramate => 2-Oxoglutarate. 2-Oxoglutaramate + H2O <=> 2-Oxoglutarate + Ammonia (R00269, EC 3.5.1.3). Catalysed by omega-amidase: EYS05_08565.
* L-Glutamine => D-Glucosamine 6-phosphate. L-Glutamine + D-Fructose 6-phosphate <=> L-Glutamate + D-Glucosamine 6-phosphate (R00768, EC 2.6.1.16). Catalysed by glutamine---fructose-6-phosphate transaminase (isomerizing): glmS (EYS05_00925), glmS (EYS05_16425).
* L-Glutamine => 5-Phosphoribosylamine. 5-Phosphoribosylamine + Diphosphate + L-Glutamate <=> L-Glutamine + 5-Phospho-alpha-D-ribose 1-diphosphate + H2O (R01072, EC 2.4.2.14). Catalysed by amidophosphoribosyltransferase: EYS05_00745, EYS05_15445.
* L-Alanine <=> Pyruvate. L-Alanine + 2-Oxoglutarate <=> Pyruvate + L-Glutamate (R00258, EC 2.6.1.2). Catalysed by alanine-synthesizing transaminase: EYS05_12550.
* 2-Oxosuccinamate => Oxaloacetate. 2-Oxosuccinamate + H2O <=> Oxaloacetate + Ammonia (R00348, EC 3.5.1.3). Catalysed by omega-amidase: EYS05_08565.
* L-Aspartate <=> Oxaloacetate. L-Aspartate + 2-Oxoglutarate <=> Oxaloacetate + L-Glutamate (R00355, EC 2.6.1.1). Catalysed by aspartate aminotransferase: EYS05_08500.
* L-Aspartate => L-Asparagine. ATP + L-Aspartate + Ammonia <=> AMP + Diphosphate + L-Asparagine (R00483, EC 6.3.1.1). Catalysed by aspartate--ammonia ligase: EYS05_09295.
* L-Aspartate => Fumarate. L-Aspartate <=> Fumarate + Ammonia (R00490, EC 4.3.1.1). Catalysed by aspartate ammonia-lyase: EYS05_08165.
* L-Aspartate <=> L-Asparagine. ATP + L-Aspartate + L-Glutamine + H2O <=> AMP + Diphosphate + L-Asparagine + L-Glutamate (R00578, EC 6.3.5.4). Catalysed by asparagine synthase (glutamine-hydrolysing): asnB (EYS05_15505).
* L-Aspartate => N6-(1,2-Dicarboxyethyl)-AMP. GTP + IMP + L-Aspartate <=> GDP + Orthophosphate + N6-(1,2-Dicarboxyethyl)-AMP (R01135, EC 6.3.4.4). Catalysed by adenylosuccinate synthase: EYS05_11500.
* N6-(1,2-Dicarboxyethyl)-AMP => Fumarate. N6-(1,2-Dicarboxyethyl)-AMP <=> Fumarate + AMP (R01083, EC 4.3.2.2). Catalysed by adenylosuccinate lyase: EYS05_11495.
* L-Aspartate => N-Carbamoyl-L-aspartate. Carbamoyl phosphate + L-Aspartate <=> Orthophosphate + N-Carbamoyl-L-aspartate (R01397, EC 2.1.3.2). Catalysed by aspartate carbamoyltransferase catalytic subunit: pyrB (EYS05_00605); aspartate carbamoyltransferase regulatory subunit: EYS05_00610.
* L-Aspartate => N-(L-Arginino)succinate. ATP + L-Citrulline + L-Aspartate <=> AMP + Diphosphate + N-(L-Arginino)succinate (R01954, EC 6.3.4.5). Catalysed by argininosuccinate synthase: EYS05_09965.
* N-(L-Arginino)succinate => Fumarate. N-(L-Arginino)succinate <=> Fumarate + L-Arginine (R01086, EC 4.3.2.1). Catalysed by argininosuccinate lyase: argH (EYS05_00845).

This pathway is Alanine, aspartate and glutamate metabolism - Blautia sp. SC05B48.
KEGG pathway blab00250
Class: Metabolism > Amino acid metabolism
